Organism: Desulfohalobium retbaense DSM 5692. Proteins placed by automatic annotation (unreviewed entries).

Sub-pathway: L-seryl-tRNA(Sec) from L-serine and tRNA(Sec)
Step 1 of 1: serine--tRNA ligase (EC 6.1.1.11). Genes: serS (Dret_0965, C8X1F6)
  tRNA(Sec) + L-serine + ATP = L-seryl-tRNA(Sec) + AMP + diphosphate + H(+) [RHEA:42580]
  tRNA(Ser) + L-serine + ATP = L-seryl-tRNA(Ser) + AMP + diphosphate + H(+) [RHEA:12292]

Sub-pathway: selenocysteinyl-tRNA(Sec) from L-seryl-tRNA(Sec) (bacterial route)
Step 1 of 1: L-seryl-tRNA(Sec) selenium transferase (EC 2.9.1.1). Genes: selA (Dret_0760, C8X0V5)
  L-seryl-tRNA(Sec) + selenophosphate + H(+) = L-selenocysteinyl-tRNA(Sec) + phosphate [RHEA:22728]

Pathway: selenocysteinyl-tRNA(Sec) biosynthesis (aminoacyl-trna biosynthesis) in Desulfohalobium retbaense DSM 5692.
